A KEGG organism pathway
Organism: Helicobacter bilis (Prokaryotes > Bacteria > Campylobacterota > Helicobacter)
Projected from a reference pathway through KEGG orthologs, so not all of it need apply to this organism.

Reaction sequence 1:
1. IMP => Xanthosine 5'-phosphate. IMP + NAD+ + H2O <=> Xanthosine 5'-phosphate + NADH + H+ (R01130, EC 1.1.1.205). Catalysed by IMP dehydrogenase: XJ32_11255.
2. Xanthosine 5'-phosphate => GMP. ATP + Xanthosine 5'-phosphate + Ammonia <=> AMP + Diphosphate + GMP (R01230, EC 6.3.5.2). Catalysed by GMP synthase (glutamine-hydrolysing): XJ32_01285. Alternatively: ATP + Xanthosine 5'-phosphate + L-Glutamine + H2O <=> AMP + Diphosphate + GMP + L-Glutamate (R01231, EC 6.3.5.2). Catalysed by GMP synthase (glutamine-hydrolysing): XJ32_01285.
3. GMP <=> GDP. ATP + GMP <=> ADP + GDP (R00332, EC 2.7.4.8). Catalysed by guanylate kinase: XJ32_02005.
4. GDP <=> GTP. ATP + GDP <=> ADP + GTP (R00330, EC 2.7.4.6). Catalysed by nucleoside-diphosphate kinase: XJ32_06480.

Reaction sequence 2:
1. IMP => N6-(1,2-Dicarboxyethyl)-AMP. GTP + IMP + L-Aspartate <=> GDP + Orthophosphate + N6-(1,2-Dicarboxyethyl)-AMP (R01135, EC 6.3.4.4). Catalysed by adenylosuccinate synthase: XJ32_00070.
2. N6-(1,2-Dicarboxyethyl)-AMP => AMP. N6-(1,2-Dicarboxyethyl)-AMP <=> Fumarate + AMP (R01083, EC 4.3.2.2). Catalysed by adenylosuccinate lyase: XJ32_09105.
3. AMP <=> ADP. ATP + AMP <=> 2 ADP (R00127, EC 2.7.4.3). Catalysed by adenylate kinase: XJ32_07320.
4. ADP <=> ATP. ATP + NDP <=> ADP + Nucleoside triphosphate (R00331, EC 2.7.4.6). Catalysed by nucleoside-diphosphate kinase: XJ32_06480.

Reaction sequence 3:
1. ADP => dADP. dADP + Thioredoxin disulfide + H2O <=> Thioredoxin + ADP (R02017, EC 1.17.4.1). Catalysed by ribonucleoside-diphosphate reductase alpha chain: XJ32_02255; ribonucleoside-diphosphate reductase beta chain: XJ32_02380.
2. dADP <=> dATP. ATP + dADP <=> ADP + dATP (R01137, EC 2.7.4.6). Catalysed by nucleoside-diphosphate kinase: XJ32_06480.
3. New starting compound: GDP => dGDP. dGDP + Thioredoxin disulfide + H2O <=> GDP + Thioredoxin (R02019, EC 1.17.4.1). Catalysed by ribonucleoside-diphosphate reductase alpha chain: XJ32_02255; ribonucleoside-diphosphate reductase beta chain: XJ32_02380.
4. dGDP <=> dGTP. ATP + dGDP <=> ADP + dGTP (R01857, EC 2.7.4.6). Catalysed by nucleoside-diphosphate kinase: XJ32_06480.
5. New starting compound: CDP => dCDP. dCDP + Thioredoxin disulfide + H2O <=> Thioredoxin + CDP (R02024, EC 1.17.4.1). Catalysed by ribonucleoside-diphosphate reductase alpha chain: XJ32_02255; ribonucleoside-diphosphate reductase beta chain: XJ32_02380.
6. dCDP => dCTP. ATP + dCDP <=> ADP + dCTP (R02326, EC 2.7.4.6). Catalysed by nucleoside-diphosphate kinase: XJ32_06480.
7. New starting compound: UDP => dUDP. dUDP + Thioredoxin disulfide + H2O <=> Thioredoxin + UDP (R02018, EC 1.17.4.1). Catalysed by ribonucleoside-diphosphate reductase alpha chain: XJ32_02255; ribonucleoside-diphosphate reductase beta chain: XJ32_02380.
8. dUDP => dUTP. ATP + dUDP <=> ADP + dUTP (R02331, EC 2.7.4.6). Catalysed by nucleoside-diphosphate kinase: XJ32_06480.

Reaction sequence 4 (genes listed for only part of it):
1. 5-Phospho-alpha-D-ribose 1-diphosphate + L-Glutamine => 5-Phosphoribosylamine. 5-Phosphoribosylamine + Diphosphate + L-Glutamate <=> L-Glutamine + 5-Phospho-alpha-D-ribose 1-diphosphate + H2O (R01072, EC 2.4.2.14). Catalysed by amidophosphoribosyltransferase: XJ32_09920.
2. 5-Phosphoribosylamine => 5'-Phosphoribosylglycinamide. ATP + 5-Phosphoribosylamine + Glycine <=> ADP + Orthophosphate + 5'-Phosphoribosylglycinamide (R04144, EC 6.3.4.13). Catalysed by phosphoribosylamine---glycine ligase: XJ32_00340.
3. 5'-Phosphoribosylglycinamide => 5'-Phosphoribosyl-N-formylglycinamide. 10-Formyltetrahydrofolate + 5'-Phosphoribosylglycinamide <=> Tetrahydrofolate + 5'-Phosphoribosyl-N-formylglycinamide (R04325, EC 2.1.2.2). Catalysed by phosphoribosylglycinamide formyltransferase 1: XJ32_07180.
4. 5'-Phosphoribosyl-N-formylglycinamide => 2-(Formamido)-N1-(5'-phosphoribosyl)acetamidine. ATP + 5'-Phosphoribosyl-N-formylglycinamide + L-Glutamine + H2O <=> ADP + Orthophosphate + 2-(Formamido)-N1-(5'-phosphoribosyl)acetamidine + L-Glutamate (R04463, EC 6.3.5.3). Catalysed by phosphoribosylformylglycinamidine synthase subunit PurS: XJ32_04965; phosphoribosylformylglycinamidine synthase subunit PurQ / glutaminase: XJ32_04970; phosphoribosylformylglycinamidine synthase subunit PurL: XJ32_10795.
5. 2-(Formamido)-N1-(5'-phosphoribosyl)acetamidine => Aminoimidazole ribotide. ATP + 2-(Formamido)-N1-(5'-phosphoribosyl)acetamidine <=> ADP + Orthophosphate + Aminoimidazole ribotide (R04208, EC 6.3.3.1). Catalysed by phosphoribosylformylglycinamidine cyclo-ligase: XJ32_04990.
6. Aminoimidazole ribotide => 5-Carboxyamino-1-(5-phospho-D-ribosyl)imidazole. Reaction R07404. No gene is listed for this step.
7. 5-Carboxyamino-1-(5-phospho-D-ribosyl)imidazole <=> 1-(5-Phospho-D-ribosyl)-5-amino-4-imidazolecarboxylate (R07405, EC 5.4.99.18). Catalysed by 5-(carboxyamino)imidazole ribonucleotide mutase: XJ32_01500.
8. 1-(5-Phospho-D-ribosyl)-5-amino-4-imidazolecarboxylate <=> 1-(5'-Phosphoribosyl)-5-amino-4-(N-succinocarboxamide)-imidazole. ATP + 1-(5-Phospho-D-ribosyl)-5-amino-4-imidazolecarboxylate + L-Aspartate <=> ADP + Orthophosphate + 1-(5'-Phosphoribosyl)-5-amino-4-(N-succinocarboxamide)-imidazole (R04591, EC 6.3.2.6). Catalysed by phosphoribosylaminoimidazole-succinocarboxamide synthase: XJ32_04525.
9. 1-(5'-Phosphoribosyl)-5-amino-4-(N-succinocarboxamide)-imidazole <=> 1-(5'-Phosphoribosyl)-5-amino-4-imidazolecarboxamide. 1-(5'-Phosphoribosyl)-5-amino-4-(N-succinocarboxamide)-imidazole <=> Fumarate + 1-(5'-Phosphoribosyl)-5-amino-4-imidazolecarboxamide (R04559, EC 4.3.2.2). Catalysed by adenylosuccinate lyase: XJ32_09105.
10. 1-(5'-Phosphoribosyl)-5-amino-4-imidazolecarboxamide => 1-(5'-Phosphoribosyl)-5-formamido-4-imidazolecarboxamide. 10-Formyltetrahydrofolate + 1-(5'-Phosphoribosyl)-5-amino-4-imidazolecarboxamide <=> Tetrahydrofolate + 1-(5'-Phosphoribosyl)-5-formamido-4-imidazolecarboxamide (R04560, EC 2.1.2.3). Catalysed by phosphoribosylaminoimidazolecarboxamide formyltransferase / IMP cyclohydrolase: XJ32_07700.
11. 1-(5'-Phosphoribosyl)-5-formamido-4-imidazolecarboxamide <=> IMP. IMP + H2O <=> 1-(5'-Phosphoribosyl)-5-formamido-4-imidazolecarboxamide (R01127, EC 3.5.4.10). Catalysed by phosphoribosylaminoimidazolecarboxamide formyltransferase / IMP cyclohydrolase: XJ32_07700.

Reaction sequence 5 (genes listed for only part of it):
1. AMP => IMP. Reaction R00181. No gene is listed for this step.
2. IMP => Inosine. IMP + H2O <=> Inosine + Orthophosphate (R01126, EC 3.1.3.5). Catalysed by 5'/3'-nucleotidase: XJ32_06370.
3. From the substrate of step 1: AMP => Adenosine. AMP + H2O <=> Adenosine + Orthophosphate (R00183, EC 3.1.3.5). Catalysed by 5'/3'-nucleotidase: XJ32_06370.
4. Adenosine => Inosine. Adenosine + H2O <=> Inosine + Ammonia (R01560, EC 3.5.4.4). Catalysed by purine-nucleoside/S-methyl-5'-thioadenosine phosphorylase / adenosine deaminase: XJ32_10835.
5. Inosine <=> Hypoxanthine. Inosine + Orthophosphate <=> Hypoxanthine + alpha-D-Ribose 1-phosphate (R01863, EC 2.4.2.1). Catalysed by purine-nucleoside/S-methyl-5'-thioadenosine phosphorylase / adenosine deaminase: XJ32_10835.
6. Hypoxanthine => Xanthine. Reaction R01768 or R01769. No gene is listed for this step.
7. Xanthine => Urate. Reaction R02103 or R02107. No gene is listed for this step.

Reaction sequence 6 (genes listed for only part of it):
1. GMP => Guanosine. GMP + H2O <=> Guanosine + Orthophosphate (R01227, EC 3.1.3.5). Catalysed by 5'/3'-nucleotidase: XJ32_06370.
2. Guanosine <=> Guanine. Guanosine + Orthophosphate <=> Guanine + alpha-D-Ribose 1-phosphate (R02147, EC 2.4.2.1). Catalysed by purine-nucleoside/S-methyl-5'-thioadenosine phosphorylase / adenosine deaminase: XJ32_10835.
3. Guanine => Xanthine. Reaction R01676. No gene is listed for this step.
4. Xanthine => Urate. Reaction R02103 or R02107. No gene is listed for this step.

Further reactions:
D-Ribose 5-phosphate => 5-Phospho-alpha-D-ribose 1-diphosphate. ATP + D-Ribose 5-phosphate <=> AMP + 5-Phospho-alpha-D-ribose 1-diphosphate (R01049, EC 2.7.6.1). Catalysed by ribose-phosphate pyrophosphokinase: XJ32_08690.
1-(5'-Phosphoribosyl)-5-amino-4-imidazolecarboxamide <=> 5-Amino-4-imidazolecarboxyamide. 1-(5'-Phosphoribosyl)-5-amino-4-imidazolecarboxamide + Diphosphate <=> 5-Amino-4-imidazolecarboxyamide + 5-Phospho-alpha-D-ribose 1-diphosphate (R04378, EC 2.4.2.7). Catalysed by adenine phosphoribosyltransferase: XJ32_09155.
dAMP <=> dADP. ATP + dAMP <=> ADP + dADP (R01547, EC 2.7.4.3). Catalysed by adenylate kinase: XJ32_07320.
dAMP <=> Deoxyadenosine. dAMP + H2O <=> Deoxyadenosine + Orthophosphate (R02088, EC 3.1.3.5). Catalysed by 5'/3'-nucleotidase: XJ32_06370.
AMP <=> Adenine. AMP + Diphosphate <=> Adenine + 5-Phospho-alpha-D-ribose 1-diphosphate (R00190, EC 2.4.2.7). Catalysed by adenine phosphoribosyltransferase: XJ32_09155.
Adenosine <=> Adenine. Adenosine + Orthophosphate <=> Adenine + alpha-D-Ribose 1-phosphate (R01561, EC 2.4.2.1). Catalysed by purine-nucleoside/S-methyl-5'-thioadenosine phosphorylase / adenosine deaminase: XJ32_10835.
Xanthosine 5'-phosphate => Xanthosine. Xanthosine 5'-phosphate + H2O <=> Xanthosine + Orthophosphate (R02719, EC 3.1.3.5). Catalysed by 5'/3'-nucleotidase: XJ32_06370.
Urea => HCO3- + Ammonia. Urea + 2 H2O <=> HCO3- + 2 Ammonia (R13420, EC 3.5.1.5). Catalysed by urease subunit alpha: ureC (XJ32_07285); urease subunit gamma/beta: XJ32_07280.
ADP => P1,P4-Bis(5'-adenosyl)tetraphosphate. ADP + ATP <=> Orthophosphate + P1,P4-Bis(5'-adenosyl)tetraphosphate (R00126, EC 2.7.7.53). Catalysed by ATP adenylyltransferase: XJ32_00260.
dGTP => dGMP. dGTP + H2O <=> dGMP + Diphosphate (R01855, EC 3.6.1.-). Catalysed by XTP/dITP diphosphohydrolase: XJ32_08855.
dGMP <=> Deoxyguanosine. dGMP + H2O <=> Deoxyguanosine + Orthophosphate (R01968, EC 3.1.3.5). Catalysed by 5'/3'-nucleotidase: XJ32_06370.
dGMP <=> dGDP. ATP + dGMP <=> ADP + dGDP (R02090, EC 2.7.4.8). Catalysed by guanylate kinase: XJ32_02005.
N6-Succino-2-amino-2'-deoxyadenylate => dZMP. N6-Succino-2-amino-2'-deoxyadenylate <=> dZMP + Fumarate (R12851, EC 4.3.2.2). Catalysed by adenylosuccinate lyase: XJ32_09105.
dZMP => dZDP. dZMP + ATP <=> dZDP + ADP (R12852, EC 2.7.4.8). Catalysed by guanylate kinase: XJ32_02005.
dZDP => dZTP. dZDP + ATP <=> dZTP + ADP (R12853, EC 2.7.4.6). Catalysed by nucleoside-diphosphate kinase: XJ32_06480.
GTP => Guanosine 3'-diphosphate 5'-triphosphate. ATP + GTP <=> AMP + Guanosine 3'-diphosphate 5'-triphosphate (R00429, EC 2.7.6.5). Catalysed by GTP diphosphokinase / guanosine-3',5'-bis(diphosphate) 3'-diphosphatase: XJ32_01490.
Guanosine 3'-diphosphate 5'-triphosphate <=> Guanosine 3',5'-bis(diphosphate). Guanosine 3'-diphosphate 5'-triphosphate + H2O <=> Guanosine 3',5'-bis(diphosphate) + Orthophosphate (R03409, EC 3.6.1.11, 3.6.1.40). Catalysed by exopolyphosphatase / guanosine-5'-triphosphate,3'-diphosphate pyrophosphatase: XJ32_11375.
Guanosine 3',5'-bis(diphosphate) <=> GDP. Guanosine 3',5'-bis(diphosphate) + H2O <=> GDP + Diphosphate (R00336, EC 3.1.7.2). Catalysed by GTP diphosphokinase / guanosine-3',5'-bis(diphosphate) 3'-diphosphatase: XJ32_01490.
IDP <=> ITP. ATP + IDP <=> ADP + ITP (R00722, EC 2.7.4.6). Catalysed by nucleoside-diphosphate kinase: XJ32_06480.
ITP => IMP. ITP + H2O <=> IMP + Diphosphate (R00720, EC 3.6.1.66). Catalysed by XTP/dITP diphosphohydrolase: XJ32_08855.
alpha-D-Ribose 1-phosphate <=> D-Ribose 5-phosphate (R01057, EC 5.4.2.2). Catalysed by phosphomannomutase / phosphoglucomutase: XJ32_07070.
XTP => Xanthosine 5'-phosphate. XTP + H2O <=> Xanthosine 5'-phosphate + Diphosphate (R02720, EC 3.6.1.66). Catalysed by XTP/dITP diphosphohydrolase: XJ32_08855.
dIDP <=> dITP. ATP + dIDP <=> ADP + dITP (R03530, EC 2.7.4.6). Catalysed by nucleoside-diphosphate kinase: XJ32_06480.
dITP => 2'-Deoxyinosine 5'-phosphate. dITP + H2O <=> 2'-Deoxyinosine 5'-phosphate + Diphosphate (R03531, EC 3.6.1.66). Catalysed by XTP/dITP diphosphohydrolase: XJ32_08855.
3'-AMP => Adenosine. 3'-AMP + H2O <=> Adenosine + Orthophosphate (R01562, EC 3.1.3.6). Catalysed by 5'/3'-nucleotidase: XJ32_06370.
Guanosine 3'-phosphate => Guanosine. Guanosine 3'-phosphate + H2O <=> Guanosine + Orthophosphate (R02148, EC 3.1.3.6). Catalysed by 5'/3'-nucleotidase: XJ32_06370.
Sulfate => Adenylyl sulfate. ATP + Sulfate <=> Diphosphate + Adenylyl sulfate (R00529, EC 2.7.7.4). Catalysed by sulfate adenylyltransferase: XJ32_05595.
Adenylyl sulfate => P1,P4-Bis(5'-adenosyl)tetraphosphate. Adenylyl sulfate + ATP <=> Sulfate + P1,P4-Bis(5'-adenosyl)tetraphosphate (R01618, EC 2.7.7.53). Catalysed by ATP adenylyltransferase: XJ32_00260.

This pathway is Purine metabolism - Helicobacter bilis.
KEGG pathway hbl00230
Class: Metabolism > Nucleotide metabolism

Modules complete in this genome:
Adenine ribonucleotide biosynthesis, IMP => ADP,ATP (M00049)
Guanine ribonucleotide biosynthesis, IMP => GDP,GTP (M00050)
Deoxyribonucleotide biosynthesis, ADP/GDP/CDP/UDP => dATP/dGTP/dCTP/dUTP (M00053)
PRPP biosynthesis, ribose-5P => PRPP (M00005)
